# DNA replication - Alkalilimnicola ehrlichii
KEGG pathway aeh03030
Organism: Alkalilimnicola ehrlichii (Prokaryotes > Bacteria > other Gammaproteobacteria > Alkalilimnicola)
The steps and any description are KEGG's general ones. This genome's genes are matched to them by orthology.
Class: Genetic Information Processing > Replication and repair

[Genes]
Mlg_0668: putative PAS/PAC sensor protein [K02342; EC 2.7.7.7]
Mlg_1991: DNA polymerase III, epsilon subunit [K02342; EC 2.7.7.7]
Mlg_2006: putative PAS/PAC sensor protein [K02342; EC 2.7.7.7]
Mlg_2053: putative PAS/PAC sensor protein [K02342; EC 2.7.7.7]
Mlg_0836: Exonuclease, RNase T and DNA polymerase III [K02342; EC 2.7.7.7]
Mlg_1849: DNA polymerase III, alpha subunit [K02337; EC 2.7.7.7]
Mlg_1510: DNA polymerase III, gamma subunit [K02343; EC 2.7.7.7]
Mlg_1415: DNA polymerase III, delta prime subunit [K02341; EC 2.7.7.7]
Mlg_0402: DNA polymerase III, delta subunit [K02340; EC 2.7.7.7]
Mlg_0557: DNA polymerase III chi subunit, HolC [K02339; EC 2.7.7.7]
Mlg_0002: DNA polymerase III, beta subunit [K02338; EC 2.7.7.7]
Mlg_0587: transcriptional regulator, XRE family [K02314; EC 5.6.2.3]
Mlg_2517: DNA primase [K02316; EC 2.7.7.101]
Mlg_2746: single-strand binding protein [K03111]
Mlg_1992: ribonuclease H [K03469; EC 3.1.26.4]
Mlg_1850: RNase HII [K03470; EC 3.1.26.4]
Mlg_2860: DNA polymerase I [K02335; EC 2.7.7.7]
Mlg_0681: DNA ligase, NAD-dependent [K01972; EC 6.5.1.2]
